N(7)-methylguanine-tRNA biosynthesis in Mycobacterium paraffinicum

Class: tRNA modification. Proteins placed by automatic annotation (unreviewed entries).

Member: tRNA (guanine(46)-N(7))-methyltransferase (EC 2.1.1.33). Genes: trmB (BRW65_19655, A0A1Q4HQN6)
  guanosine(46) in tRNA + S-adenosyl-L-methionine = N(7)-methylguanosine(46) in tRNA + S-adenosyl-L-homocysteine [RHEA:42708]
